Two-component system - Veillonella parvula
KEGG pathway vpr02020
Organism: Veillonella parvula (Prokaryotes > Bacteria > other Bacillota > Veillonella)
Genes are placed on KEGG's reference pathway by orthology. The organism may not use every step.
Class: Environmental Information Processing > Signal transduction

Two-component signal transduction systems enable bacteria to sense, respond, and adapt to changes in their environment or in their intracellular state. Each two-component system consists of a sensor protein-histidine kinase (HK) and a response regulator (RR). In the prototypical two-component pathway, the sensor HK phosphorylates its own conserved His residue in response to a signal(s) in the environment. Subsequently, the phosphoryl group of HK is transferred onto a specific Asp residue on the RR. The activated RR can then effect changes in cellular physiology, often by regulating gene expression. Two-component pathways thus often enable cells to sense and respond to stimuli by inducing changes in transcription.

## Genes
  Vpar_0399: peptidase S1 and S6 chymotrypsin/Hap [K04771; EC 3.4.21.107]
  Vpar_1641: efflux transporter, RND family, MFP subunit [K07799]
  Vpar_0001: chromosomal replication initiator protein DnaA [K02313]
  Vpar_1401: citrate lyase acyl carrier protein [K01646]
  Vpar_1400: HpcH/HpaI aldolase [K01644; EC 4.1.3.34]
  Vpar_1399: citrate lyase, alpha subunit [K01643; EC 2.8.3.10]
  Vpar_0721: anaerobic c4-dicarboxylate antiporter, Dcu family [K07792]
  Vpar_0439: malic protein NAD-binding protein [K00027; EC 1.1.1.38]
  Vpar_0222: nitrate reductase, alpha subunit [K00370; EC 1.7.5.1, 1.7.99.-]
  Vpar_0223: nitrate reductase, beta subunit [K00371; EC 1.7.5.1, 1.7.99.-]
  Vpar_0225: respiratory nitrate reductase, gamma subunit [K00374; EC 1.7.5.1, 1.7.99.-]
  Vpar_0224: nitrate reductase molybdenum cofactor assembly chaperone [K00373]
  Vpar_0890: glutamine synthetase catalytic region [K01915; EC 6.3.1.2]
  Vpar_0651: acetyl-CoA acetyltransferase [K00626; EC 2.3.1.9]
  Vpar_0387: phosphoglycerate transporter [K11382]
  Vpar_1082: Type II secretory pathway pseudopilin PulG-like protein [K02650]
  Vpar_1188: hydrogenase (NiFe) small subunit HydA [K06282; EC 1.12.99.6]
  Vpar_1187: nickel-dependent hydrogenase large subunit [K06281; EC 1.12.99.6]
  Vpar_1186: Ni/Fe-hydrogenase, b-type cytochrome subunit [K03620]
  Vpar_0477: cytochrome bd ubiquinol oxidase subunit I [K00425; EC 7.1.1.7]
  Vpar_0478: cytochrome d ubiquinol oxidase, subunit II [K00426; EC 7.1.1.7]
  Vpar_0525: outer membrane efflux protein [K12340]
  Vpar_0668: polysaccharide export protein [K01991]
  Vpar_1321: protein tyrosine phosphatase [K25307; EC 3.1.3.48]
  Vpar_1541: UDP-N-acetylglucosamine 2-epimerase [K01791; EC 5.1.3.14]
